Protein homeostasis > ubiquitin-proteasome system > ubiquitin-fold protein conjugation > Cullin-based ubiquitylation complexes > CUL3-BTB E3 ubiquitin ligase complexes > BTB/POZ substrate adaptor activities
Sorghum bicolor, MapMan bin assignment (PLAZA 5.0)

Identifier: 19.2.2.8.2.2
Parent bin: Protein homeostasis > ubiquitin-proteasome system > ubiquitin-fold protein conjugation > Cullin-based ubiquitylation complexes > CUL3-BTB E3 ubiquitin ligase complexes
Child terms with annotated genes: Protein homeostasis > ubiquitin-proteasome system > ubiquitin-fold protein conjugation > Cullin-based ubiquitylation complexes > CUL3-BTB E3 ubiquitin ligase complexes > BTB/POZ substrate adaptor activities > substate adaptor (LRB) (2); Protein homeostasis > ubiquitin-proteasome system > ubiquitin-fold protein conjugation > Cullin-based ubiquitylation complexes > CUL3-BTB E3 ubiquitin ligase complexes > BTB/POZ substrate adaptor activities > substate adaptor (FBL) (1); Protein homeostasis > ubiquitin-proteasome system > ubiquitin-fold protein conjugation > Cullin-based ubiquitylation complexes > CUL3-BTB E3 ubiquitin ligase complexes > BTB/POZ substrate adaptor activities > substate adaptor (BT) (4); Protein homeostasis > ubiquitin-proteasome system > ubiquitin-fold protein conjugation > Cullin-based ubiquitylation complexes > CUL3-BTB E3 ubiquitin ligase complexes > BTB/POZ substrate adaptor activities > substate adaptor (BPH1) (1); Protein homeostasis > ubiquitin-proteasome system > ubiquitin-fold protein conjugation > Cullin-based ubiquitylation complexes > CUL3-BTB E3 ubiquitin ligase complexes > BTB/POZ substrate adaptor activities > substrate adaptor (BPM) (4); Protein homeostasis > ubiquitin-proteasome system > ubiquitin-fold protein conjugation > Cullin-based ubiquitylation complexes > CUL3-BTB E3 ubiquitin ligase complexes > BTB/POZ substrate adaptor activities > substrate adaptor (AHT) (4); Protein homeostasis > ubiquitin-proteasome system > ubiquitin-fold protein conjugation > Cullin-based ubiquitylation complexes > CUL3-BTB E3 ubiquitin ligase complexes > BTB/POZ substrate adaptor activities > substrate adaptor (NPY) (5); Protein homeostasis > ubiquitin-proteasome system > ubiquitin-fold protein conjugation > Cullin-based ubiquitylation complexes > CUL3-BTB E3 ubiquitin ligase complexes > BTB/POZ substrate adaptor activities > substrate adaptor (NCL/NCH) (1)

Protein homeostasis > ubiquitin-proteasome system > ubiquitin-fold protein conjugation > Cullin-based ubiquitylation complexes > CUL3-BTB E3 ubiquitin ligase complexes > BTB/POZ substrate adaptor activities > substate adaptor (LRB) (2):
LOC8078360 LOC8073063

Protein homeostasis > ubiquitin-proteasome system > ubiquitin-fold protein conjugation > Cullin-based ubiquitylation complexes > CUL3-BTB E3 ubiquitin ligase complexes > BTB/POZ substrate adaptor activities > substate adaptor (FBL) (1):
- LOC8078044 (BTB/POZ domain-containing protein FBL11)

Protein homeostasis > ubiquitin-proteasome system > ubiquitin-fold protein conjugation > Cullin-based ubiquitylation complexes > CUL3-BTB E3 ubiquitin ligase complexes > BTB/POZ substrate adaptor activities > substate adaptor (BT) (4):
- LOC110436100 (BTB/POZ and TAZ domain-containing protein 2-like)
- LOC8056140 (BTB/POZ and TAZ domain-containing protein 1)
- LOC8056481 (BTB/POZ and TAZ domain-containing protein 1)
- LOC8078663 (BTB/POZ and TAZ domain-containing protein 3)

Protein homeostasis > ubiquitin-proteasome system > ubiquitin-fold protein conjugation > Cullin-based ubiquitylation complexes > CUL3-BTB E3 ubiquitin ligase complexes > BTB/POZ substrate adaptor activities > substate adaptor (BPH1) (1):
- LOC8085854 (BTB/POZ domain-containing protein At1g50280)

Protein homeostasis > ubiquitin-proteasome system > ubiquitin-fold protein conjugation > Cullin-based ubiquitylation complexes > CUL3-BTB E3 ubiquitin ligase complexes > BTB/POZ substrate adaptor activities > substrate adaptor (BPM) (4):
LOC110432248, LOC8061186, LOC8072230, LOC8081575

Protein homeostasis > ubiquitin-proteasome system > ubiquitin-fold protein conjugation > Cullin-based ubiquitylation complexes > CUL3-BTB E3 ubiquitin ligase complexes > BTB/POZ substrate adaptor activities > substrate adaptor (AHT) (4):
LOC8054436 LOC8067063 LOC8067600 LOC8055228

Protein homeostasis > ubiquitin-proteasome system > ubiquitin-fold protein conjugation > Cullin-based ubiquitylation complexes > CUL3-BTB E3 ubiquitin ligase complexes > BTB/POZ substrate adaptor activities > substrate adaptor (NPY) (5):
- LOC8065419 (BTB/POZ domain-containing protein NPY1)
- LOC8062114 (BTB/POZ domain-containing protein NPY1)
- LOC8074285 (BTB/POZ domain-containing protein NPY4)
- LOC8064501 (BTB/POZ domain-containing protein NPY4)
- LOC8081864 (BTB/POZ domain-containing protein NPY4)

Protein homeostasis > ubiquitin-proteasome system > ubiquitin-fold protein conjugation > Cullin-based ubiquitylation complexes > CUL3-BTB E3 ubiquitin ligase complexes > BTB/POZ substrate adaptor activities > substrate adaptor (NCL/NCH) (1):
LOC8054224
